Folate biosynthesis - Paenibacillus crassostreae
KEGG pathway pcx00790
Organism: Paenibacillus crassostreae (Prokaryotes > Bacteria > Bacilli > Paenibacillus)
Derived from the reference map by orthology, which does not show that the pathway is active here.
Only part of this genome's gene assignments is listed here.
Class: Metabolism > Metabolism of cofactors and vitamins

[Tetrahydrofolate biosynthesis, GTP => THF (module M00126, complete in this genome)]
1) GTP => Formamidopyrimidine nucleoside triphosphate. GTP + H2O <=> Formamidopyrimidine nucleoside triphosphate (R00428, EC 3.5.4.16). Catalysed by GTP cyclohydrolase IA: LPB68_08955.
2) Formamidopyrimidine nucleoside triphosphate => 2,5-Diaminopyrimidine nucleoside triphosphate. Formamidopyrimidine nucleoside triphosphate + H2O <=> 2,5-Diaminopyrimidine nucleoside triphosphate + Formate (R05046, EC 3.5.4.16). Catalysed by GTP cyclohydrolase IA: LPB68_08955.
3) 2,5-Diaminopyrimidine nucleoside triphosphate <=> 2,5-Diamino-6-(5'-triphosphoryl-3',4'-trihydroxy-2'-oxopentyl)-amino-4-oxopyrimidine (R05048, EC 3.5.4.16). Catalysed by GTP cyclohydrolase IA: LPB68_08955.
4) 2,5-Diamino-6-(5'-triphosphoryl-3',4'-trihydroxy-2'-oxopentyl)-amino-4-oxopyrimidine => 7,8-Dihydroneopterin 3'-triphosphate. 7,8-Dihydroneopterin 3'-triphosphate + H2O <=> 2,5-Diamino-6-(5'-triphosphoryl-3',4'-trihydroxy-2'-oxopentyl)-amino-4-oxopyrimidine (R04639, EC 3.5.4.16). Catalysed by GTP cyclohydrolase IA: LPB68_08955.
5) 7,8-Dihydroneopterin 3'-triphosphate => Dihydroneopterin phosphate. Reaction R04638.
6) Dihydroneopterin phosphate => 7,8-Dihydroneopterin. Reaction R04621.
* Alternative to steps 5-6: 7,8-Dihydroneopterin 3'-triphosphate => 7,8-Dihydroneopterin. 7,8-Dihydroneopterin 3'-triphosphate + 3 H2O <=> 7,8-Dihydroneopterin + 3 Orthophosphate (R04620, EC 3.1.3.1). Catalysed by alkaline phosphatase: LPB68_20565.
7) 7,8-Dihydroneopterin => 6-(Hydroxymethyl)-7,8-dihydropterin. 7,8-Dihydroneopterin <=> Glycolaldehyde + 6-(Hydroxymethyl)-7,8-dihydropterin (R03504, EC 4.1.2.25). Catalysed by 7,8-dihydroneopterin aldolase/epimerase/oxygenase: LPB68_11610.
8) 6-(Hydroxymethyl)-7,8-dihydropterin => 6-Hydroxymethyl-7,8-dihydropterin diphosphate. ATP + 6-(Hydroxymethyl)-7,8-dihydropterin <=> AMP + 6-Hydroxymethyl-7,8-dihydropterin diphosphate (R03503, EC 2.7.6.3). Catalysed by 2-amino-4-hydroxy-6-hydroxymethyldihydropteridine diphosphokinase: LPB68_11605.
9) From the product of step 7: 6-(Hydroxymethyl)-7,8-dihydropterin => Dihydropteroate. 6-(Hydroxymethyl)-7,8-dihydropterin + 4-Aminobenzoate <=> Dihydropteroate + H2O (R03066, EC 2.5.1.15). Catalysed by dihydropteroate synthase: LPB68_11615.
10) From the product of step 8: 6-Hydroxymethyl-7,8-dihydropterin diphosphate => Dihydropteroate. 6-Hydroxymethyl-7,8-dihydropterin diphosphate + 4-Aminobenzoate <=> Diphosphate + Dihydropteroate (R03067, EC 2.5.1.15). Catalysed by dihydropteroate synthase: LPB68_11615.
11) Dihydropteroate => Dihydrofolate. ATP + Dihydropteroate + L-Glutamate <=> ADP + Orthophosphate + Dihydrofolate (R02237, EC 6.3.2.12, 6.3.2.17). Catalysed by dihydrofolate synthase / folylpolyglutamate synthase: LPB68_06610.
12) Dihydrofolate <=> Tetrahydrofolate. Tetrahydrofolate + NAD+ <=> Dihydrofolate + NADH + H+ (R00936, EC 1.5.1.3). Catalysed by dihydrofolate reductase: LPB68_01965. Alternatively: Tetrahydrofolate + NADP+ <=> Dihydrofolate + NADPH + H+ (R00939, EC 1.5.1.3). Catalysed by dihydrofolate reductase: LPB68_01965.

[PreQ1 biosynthesis, GTP => 7-Aminomethyl-7-deazaguanine (module M00988, complete in this genome)]
1) GTP => Formamidopyrimidine nucleoside triphosphate. Reaction R00428 (LPB68_08955), as in step 1 of module M00126.
2) Formamidopyrimidine nucleoside triphosphate => 2,5-Diaminopyrimidine nucleoside triphosphate. Reaction R05046 (LPB68_08955), as in step 2 of module M00126.
3) 2,5-Diaminopyrimidine nucleoside triphosphate => 2,5-Diamino-6-(5'-triphosphoryl-3',4'-trihydroxy-2'-oxopentyl)-amino-4-oxopyrimidine. Reaction R05048 (LPB68_08955), as in step 3 of module M00126.
4) 2,5-Diamino-6-(5'-triphosphoryl-3',4'-trihydroxy-2'-oxopentyl)-amino-4-oxopyrimidine => 7,8-Dihydroneopterin 3'-triphosphate. Reaction R04639 (LPB68_08955), as in step 4 of module M00126.
5) 7,8-Dihydroneopterin 3'-triphosphate => 6-Carboxy-5,6,7,8-tetrahydropterin. 7,8-Dihydroneopterin 3'-triphosphate + H2O <=> 6-Carboxy-5,6,7,8-tetrahydropterin + Acetaldehyde + Triphosphate (R09959, EC 4.1.2.50). Catalysed by 6-pyruvoyltetrahydropterin/6-carboxytetrahydropterin synthase: LPB68_07155.
6) 6-Carboxy-5,6,7,8-tetrahydropterin => 7-Carboxy-7-carbaguanine. 6-Carboxy-5,6,7,8-tetrahydropterin <=> 7-Carboxy-7-carbaguanine + Ammonia (R10002, EC 4.3.99.3). Catalysed by 7-carboxy-7-deazaguanine synthase: LPB68_07160.
7) 7-Carboxy-7-carbaguanine => 7-Cyano-7-carbaguanine. 2 ATP + Ammonia + 7-Carboxy-7-carbaguanine <=> 2 AMP + 2 Diphosphate + 7-Cyano-7-carbaguanine (R09978, EC 6.3.4.20). Catalysed by 7-cyano-7-deazaguanine synthase: LPB68_07150.
8) 7-Cyano-7-carbaguanine => 7-Aminomethyl-7-carbaguanine. 7-Aminomethyl-7-carbaguanine + 2 NADP+ <=> 7-Cyano-7-carbaguanine + 2 NADPH + 2 H+ (R07605, EC 1.7.1.13). Catalysed by 7-cyano-7-deazaguanine reductase: LPB68_07165.

[Molybdenum cofactor biosynthesis, GTP => molybdenum cofactor (module M00880, complete in this genome)]
1) GTP => (8S)-3',8-Cyclo-7,8-dihydroguanosine 5'-triphosphate. GTP + S-Adenosyl-L-methionine + Reduced acceptor <=> (8S)-3',8-Cyclo-7,8-dihydroguanosine 5'-triphosphate + 5'-Deoxyadenosine + L-Methionine + Acceptor (R09394, EC 4.1.99.22). Catalysed by GTP 3',8-cyclase: LPB68_01280, LPB68_03385.
2) (8S)-3',8-Cyclo-7,8-dihydroguanosine 5'-triphosphate => Precursor Z. (8S)-3',8-Cyclo-7,8-dihydroguanosine 5'-triphosphate + H2O <=> Precursor Z + Diphosphate (R11372, EC 4.6.1.17). Catalysed by cyclic pyranopterin monophosphate synthase: LPB68_03395.
3) Precursor Z => Molybdopterin. Precursor Z + 2 Thiocarboxy-[sulfur-carrier protein] <=> Molybdopterin + 2 Sulfur-carrier protein (R09395, EC 2.8.1.12). Catalysed by molybdopterin synthase catalytic subunit: LPB68_03390.
4) Molybdopterin => Adenylated molybdopterin. ATP + Molybdopterin <=> Diphosphate + Adenylated molybdopterin (R09726, EC 2.7.7.75). Catalysed by molybdopterin adenylyltransferase: LPB68_03375; molybdopterin adenylyltransferase: LPB68_08700.
5) Adenylated molybdopterin => Molybdoenzyme molybdenum cofactor. Adenylated molybdopterin + Molybdate <=> Molybdoenzyme molybdenum cofactor + AMP + H2O (R09735, EC 2.10.1.1). Catalysed by molybdopterin molybdotransferase: LPB68_03440.

[Further reactions]
* GTP => 2,5-Diamino-6-(5-phospho-D-ribosylamino)pyrimidin-4(3H)-one. GTP + 4 H2O <=> Formate + 2,5-Diamino-6-(5-phospho-D-ribosylamino)pyrimidin-4(3H)-one + 2 Orthophosphate (R00425, EC 3.5.4.25). Catalysed by GTP cyclohydrolase II: LPB68_18860; 3,4-dihydroxy 2-butanone 4-phosphate synthase / GTP cyclohydrolase II: LPB68_03795.
* 7,8-Dihydroneopterin 3'-triphosphate => 6-Pyruvoyltetrahydropterin. 7,8-Dihydroneopterin 3'-triphosphate <=> 6-Pyruvoyltetrahydropterin + Triphosphate (R04286, EC 4.2.3.12). Catalysed by 6-pyruvoyltetrahydropterin/6-carboxytetrahydropterin synthase: LPB68_07155.
* 7,8-Dihydroneopterin => 7,8-Dihydroxanthopterin. 7,8-Dihydroneopterin + Oxygen <=> 7,8-Dihydroxanthopterin + Formate + Glycolaldehyde (R11037, EC 1.13.11.81). Catalysed by 7,8-dihydroneopterin aldolase/epimerase/oxygenase: LPB68_11610.
* 7,8-Dihydroneopterin <=> 7,8-Dihydromonapterin (R11073, EC 5.1.99.8). Catalysed by 7,8-dihydroneopterin aldolase/epimerase/oxygenase: LPB68_11610.
* Dihydrofolate <=> Folate. Dihydrofolate + NAD+ <=> Folate + NADH + H+ (R02235, EC 1.5.1.3). Catalysed by dihydrofolate reductase: LPB68_01965.
* Folate => Tetrahydrofolate. Tetrahydrofolate + 2 NAD+ <=> Folate + 2 NADH + 2 H+ (R00937, EC 1.5.1.3). Catalysed by dihydrofolate reductase: LPB68_01965.
* Tetrahydrofolate <=> THF-L-glutamate. ATP + Tetrahydrofolate + L-Glutamate <=> ADP + Orthophosphate + THF-L-glutamate (R00942, EC 6.3.2.17). Catalysed by dihydrofolate synthase / folylpolyglutamate synthase: LPB68_06610.
* Folate => Tetrahydrofolate. Tetrahydrofolate + 2 NADP+ <=> Folate + 2 NADPH + 2 H+ (R00940, EC 1.5.1.3). Catalysed by dihydrofolate reductase: LPB68_01965.
* Dihydrofolate <=> Folate. Dihydrofolate + NADP+ <=> Folate + NADPH + H+ (R02236, EC 1.5.1.3). Catalysed by dihydrofolate reductase: LPB68_01965.
* 4a-Hydroxytetrahydrobiopterin => Dihydrobiopterin. 4a-Hydroxytetrahydrobiopterin <=> Dihydrobiopterin + H2O (R04734, EC 4.2.1.96). Catalysed by 4a-hydroxytetrahydrobiopterin dehydratase: LPB68_11495.
* 7,8-Dihydrobiopterin => Tetrahydrobiopterin. Tetrahydrobiopterin + NADP+ <=> 7,8-Dihydrobiopterin + NADPH + H+ (R11765, EC 1.5.1.3). Catalysed by dihydrofolate reductase: LPB68_01965.
* Molybdoenzyme molybdenum cofactor => Guanylyl molybdenum cofactor. Molybdoenzyme molybdenum cofactor + GTP <=> Guanylyl molybdenum cofactor + Diphosphate (R11581, EC 2.7.7.77). Catalysed by molybdenum cofactor guanylyltransferase: LPB68_03410.
* Molybdoenzyme molybdenum cofactor => Cytidylyl molybdenum cofactor. Molybdoenzyme molybdenum cofactor + CTP <=> Cytidylyl molybdenum cofactor + Diphosphate (R11582, EC 2.7.7.76). Catalysed by molybdenum cofactor cytidylyltransferase: LPB68_13705.
* 4-Amino-4-deoxychorismate => 4-Aminobenzoate. 4-Amino-4-deoxychorismate <=> 4-Aminobenzoate + Pyruvate (R05553, EC 4.1.3.38). Catalysed by 4-amino-4-deoxychorismate lyase: LPB68_11620.
* Chorismate => 4-Amino-4-deoxychorismate. Chorismate + 2 L-Glutamine + H2O <=> 4-Amino-4-deoxychorismate + 2 L-Glutamate + Ammonia (R12939, EC 2.6.1.123). Catalysed by 4-amino-4-deoxychorismate synthase (2-amino-4-deoxychorismate-forming) component II: LPB68_11625; 4-amino-4-deoxychorismate synthase (2-amino-4-deoxychorismate-forming) component I: LPB68_11630.
* THF-polyglutamate <=> THF-polyglutamate. ATP + THF-polyglutamate(n) + L-Glutamate <=> ADP + Orthophosphate + THF-polyglutamate(n+1) (R04241, EC 6.3.2.17). Catalysed by dihydrofolate synthase / folylpolyglutamate synthase: LPB68_06610.

[Modules complete in this genome]
* Tetrahydrofolate biosynthesis, GTP => THF (M00126)
* Molybdenum cofactor biosynthesis, GTP => molybdenum cofactor (M00880)
* PreQ1 biosynthesis, GTP => 7-Aminomethyl-7-deazaguanine (M00988)
